One subsystem of EMBL GEMs Saccharophagus degradans 2 40, a genome-scale metabolic model of Saccharophagus degradans 2 40: 6 reactions and 6 genes.
The model file names no subsystems; reactions are grouped by the subsystem or pathway that their identifiers have in BiGG, VMH, KEGG or MetaCyc, so a group may be only a fragment of its pathway.

1. Alanine racemase, EC 5.1.1.1
   L-Alanine <=> D-Alanine  (cytosol)
   Genes: WP_041325276.1

2. L-alanine transaminase, EC 2.6.1.2
   2-Oxoglutarate + L-Alanine <=> L-Glutamate + Pyruvate  (cytosol)
   Genes: WP_011467646.1

3. Aspartate transaminase, EC 2.6.1.1
   2-Oxoglutarate + L-Aspartate <=> L-Glutamate + Oxaloacetate  (cytosol)
   Genes: WP_011467646.1 or WP_011467714.1

4. Aspartate semialdehyde dehydrogenase  irreversible, EC 1.2.1.11
   4-Phospho-L-aspartate + H+ + NADPH => L-Aspartate 4-semialdehyde + NADP+ + Phosphate  (cytosol)
   Genes: WP_011468561.1

5. Asparagine synthase (glutamine-hydrolysing), EC 6.3.5.4
   L-Aspartate + ATP + L-Glutamine + H2O => AMP + L-Asparagine + L-Glutamate + H+ + Diphosphate  (cytosol)
   Genes: WP_011466634.1

6. L-aspartate oxidase, EC 1.4.3.2
   L-Aspartate + H2O + O2 => Hydrogen peroxide + Ammonium + Oxaloacetate  (cytosol)
   Genes: WP_011468730.1

Genes: WP_041325276.1, WP_011467646.1, WP_011468561.1, WP_011466634.1, WP_011468730.1, WP_011467714.1

Subsystem: Alanine and Aspartate Metabolism